Organism: Actinidia chinensis
Source: MapMan bin assignment (PLAZA 5.0)

Oxidoreductase (3):
Actinidia01571, Actinidia12331, Actinidia20595

Isomerase (2):
Actinidia13730, Actinidia09754

Isomerase (1):
Actinidia02574

Isomerase (7):
Actinidia01813, Actinidia02625, Actinidia03062, Actinidia03729, Actinidia21675, Actinidia32735, Actinidia38278

Isomerase (2):
Actinidia03745, Actinidia07116

Isomerase (1):
Actinidia16850

MapMan bin: Protein modification > cysteine disulfide formation > endoplasmic reticulum
Identifier: 18.12.1
Parent bin: Protein modification > cysteine disulfide formation
Child terms with annotated genes: Protein modification > cysteine disulfide formation > endoplasmic reticulum > thiol-disulfide oxidoreductase (ERO) (3); Protein modification > cysteine disulfide formation > endoplasmic reticulum > protein disulfide isomerase (PDI-M) (2); Protein modification > cysteine disulfide formation > endoplasmic reticulum > protein disulfide isomerase (PDI-B) (1); Protein modification > cysteine disulfide formation > endoplasmic reticulum > protein disulfide isomerase (PDI-L) (7); Protein modification > cysteine disulfide formation > endoplasmic reticulum > protein disulfide isomerase (PDI-A) (2); Protein modification > cysteine disulfide formation > endoplasmic reticulum > protein disulfide isomerase (PDI-S) (1)
